EMBL GEMs Actinokineospora inagensis DSM 44258: Anaplerotic Reactions
Organism: Actinokineospora inagensis DSM 44258
5 reactions and 6 genes.
The model file names no subsystems; reactions are grouped by the subsystem or pathway that their identifiers have in BiGG, VMH, KEGG or MetaCyc, so a group may be only a fragment of its pathway.

reaction | equation | compartment | EC | gene rule | PMID
ME1: Malic enzyme (NAD) | L-Malate + NAD+ -> CO2 + NADH + Pyruvate | cytosol | 1.1.1.39 | WP_026424462.1 | -
ME2: Malic enzyme (NADP) | L-Malate + NADP+ -> CO2 + NADPH + Pyruvate | cytosol | 1.1.1.40 | WP_026422966.1 or WP_026424462.1 | -
PPA: Inorganic diphosphatase | H2O + Diphosphate -> H+ + 2 Phosphate | cytosol | 3.6.1.1 | WP_026422779.1 or WP_026422789.1 or WP_026422866.1 | -
PPA2: Inorganic triphosphatase | H2O + Inorganic triphosphate -> H+ + Phosphate + Diphosphate | cytosol | 3.6.1.25 | WP_026422789.1 | -
PPCK: Phosphoenolpyruvate carboxykinase | ATP + Oxaloacetate -> ADP + CO2 + Phosphoenolpyruvate | cytosol | 4.1.1.49 | WP_026421739.1 | -